Pclo
Organism: Rattus norvegicus (translated from human by orthology)
Evidence: text mining, prediction, high-throughput screens or automatic expansion of pathway diagrams; not curated as such by hand
Identifier: D3Z9C7

Text-mined or predicted regulation:
1. A0A8I6GCP2 acts on Pclo [NetworKIN; PMID 17570479]
2. A6JJR8 acts on Pclo [NetworKIN; PMID 17570479]
3. Cdk1 (Cyclin-dependent kinase 1) acts on Pclo [NetworKIN; PMID 17570479]
4. Cdk2 acts on Pclo [NetworKIN; PMID 17570479]
5. Csnk2a2 acts on Pclo [NetworKIN; PMID 17570479]
6. F7FJ32 acts on Pclo [NetworKIN; PMID 17570479]
7. Gsk3b acts on Pclo [NetworKIN; PMID 17570479]
8. Mapk1 acts on Pclo [NetworKIN; PMID 17570479]
9. Prkacb acts on Pclo [NetworKIN; PMID 17570479]
10. Rps6ka3 acts on Pclo [NetworKIN; PMID 17570479]
11. Transcription factors without a cited paper, each regulates transcription of Pclo: A0A8I5ZMQ8, Egr1, Hnf4a, Tal1, Tfap2c [PAZAR, DoRothEA confidence D]; A6HB98, A6HC66, A6ILF7, Arnt, Mafb, Nme2, Pax8, Pdx1, Relb, Twist1 [ReMap, DoRothEA confidence D]; A6IHU9, Foxa1, Gata2 [PAZAR, ReMap, DoRothEA confidence B]; Gata3 [HOCOMOCO, PAZAR, DoRothEA confidence C]; Sox11 [JASPAR, ReMap, DoRothEA confidence C]